1-deoxy-D-xylulose 5-phosphate biosynthesis in Labilibaculum filiforme

Class: Metabolic intermediate biosynthesis. Proteins placed by automatic annotation (unreviewed entries).

Sub-pathway: 1-deoxy-D-xylulose 5-phosphate from D-glyceraldehyde 3-phosphate and pyruvate
Step 1 of 1: 1-deoxy-D-xylulose-5-phosphate synthase (EC 2.2.1.7). Genes: dxs (BZG02_11955, A0A2N3HWN7)
  D-glyceraldehyde 3-phosphate + pyruvate + H(+) = 1-deoxy-D-xylulose 5-phosphate + CO2 [RHEA:12605]
